Carbohydrate-active enzymes of one genome, by CAZy family (locus or protein name [GenBank protein]).
Glycoside Hydrolases (GH) in 9 proteins; GlycosylTransferases (GT) in 16 proteins; Carbohydrate Esterases (CE) in 1 proteins; Carbohydrate-Binding Modules (CBM) in 2 proteins

GH3
  NMV_1897 (NagZ) [CAX50696.1]
GH23
  NMV_0924 [CAX49802.1]
  NMV_2140 [CAX50904.1]
GH23+CBM50+CBM50
  NMV_1101 [CAX49966.1]
GH65
  NMV_0426 [CAX49365.1]
GH102
  NMV_0032 (MltA) [CAX49021.1]
GH103
  NMV_1118 (MltB) [CAX49982.1]
GH108
  NMV_1359 [CAX50201.1]
GHnc
  NMV_0292 [CAX49253.1]
GT2
  NMV_2119 (LgtA) [CAX50885.1]
  NMV_0668 (LgtF) [CAX49571.1]
GT4
  NMV_0667 (RfaK) [CAX49570.1]
GT9
  NMV_0862 (RfaF) [CAX49745.1]
  NMV_2370 (RfaC) [CAX51114.1]
GT19
  NMV_0218 (LpxB) [CAX49184.1]
GT25
  NMV_2117 (LgtE) [CAX50883.1]
  NMV_2118 (LgtB) [CAX50884.1]
GT28
  NMV_0464 (MurG) [CAX49398.1]
GT30
  NMV_0015 (KdtA) [CAX49006.1]
GT38
  NMV_0067 (SiaD) [CAX49051.1]
GT51
  NMV_1967 (PonA) [CAX50757.1]
  NMV_0396 (MtgA) [CAX49341.1]
GT52
  NMV_1474 (LsT) [CAX50303.1]
GT107+GT107
  NMV_0086 (LipA) [CAX49067.1]
GT119
  NMV_0463 (FtsW) [CAX49397.1]
CE11
  NMV_0017 (LpxC) [CAX49008.1]
CBM50+CBM50
  NMV_0904 [CAX49783.1]

Name of this entry: Neisseria meningitidis 8013.